Organism: Luteibacter anthropi. Proteins placed by automatic annotation (unreviewed entries).

Sub-pathway: D-glyceraldehyde 3-phosphate and glycerone phosphate from D-glucose
Step 2 of 4: glucose-6-phosphate isomerase (EC 5.3.1.9). Genes: pgi (HBF25_15700, A0A7X5UCA4)
  alpha-D-glucose 6-phosphate = beta-D-fructose 6-phosphate [RHEA:11816]
Step 3 of 4: diphosphate--fructose-6-phosphate 1-phosphotransferase (EC 2.7.1.90). Genes: pfp (HBF25_19815, A0A7X5UDS6)
  beta-D-fructose 6-phosphate + diphosphate = beta-D-fructose 1,6-bisphosphate + phosphate + H(+) [RHEA:13613]
Step 4 of 4: fructose-bisphosphate aldolase (EC 4.1.2.13). Genes: HBF25_19410 (A0A7X5ZK19)
  beta-D-fructose 1,6-bisphosphate = D-glyceraldehyde 3-phosphate + dihydroxyacetone phosphate [RHEA:14729]

Sub-pathway: D-glyceraldehyde 3-phosphate from glycerone phosphate
Step 1 of 1: triose-phosphate isomerase (EC 5.3.1.1). Genes: tpiA (HBF25_11755, A0A7X5UAS2)
  D-glyceraldehyde 3-phosphate = dihydroxyacetone phosphate [RHEA:18585]

Sub-pathway: pyruvate from D-glyceraldehyde 3-phosphate
Step 2 of 5: phosphoglycerate kinase (EC 2.7.2.3). Genes: pgk (HBF25_19450, A0A7X5UDM4)
  (2R)-3-phosphoglycerate + ATP = (2R)-3-phospho-glyceroyl phosphate + ADP [RHEA:14801]
Step 3 of 5: phosphoglycerate mutase (2,3-diphosphoglycerate-dependent) (EC 5.4.2.11); phosphoglycerate mutase (2,3-diphosphoglycerate-independent) (EC 5.4.2.12). Genes: gpmA (HBF25_02350, A0A7X5ZGZ2)
  (2R)-2-phosphoglycerate = (2R)-3-phosphoglycerate [RHEA:15901]
Step 4 of 5: phosphopyruvate hydratase (EC 4.2.1.11). Genes: eno (HBF25_15760, A0A7X5UCC4)
  (2R)-2-phosphoglycerate = phosphoenolpyruvate + H2O [RHEA:10164]
Step 5 of 5: pyruvate kinase (EC 2.7.1.40). Genes: pyk (HBF25_19400, A0A7X5ZKE0)
  pyruvate + ATP = phosphoenolpyruvate + ADP + H(+) [RHEA:18157]

Pathway: glycolysis (carbohydrate degradation) in Luteibacter anthropi.
